NAD biosynthesis in Methanocaldococcus jannaschii DSM 2661

Genome GCF_000091665.1 (Euryarchaeota); 4 of 9 orthologous groups present.

- NadA, Quinolinate synthase (COG0379; EC 2.5.1.72): MJ_RS02155 (WP_064496486.1, 305 aa)
- NadC, Nicotinate-nucleotide pyrophosphorylase (COG0157; EC 2.4.2.19): MJ_RS02605 (WP_010869994.1, 283 aa)
- NadE, NAD+ synthase (COG0171; EC 6.3.1.5): MJ_RS07230 (WP_064496806.1, 253 aa)
- NadR, Nicotinamide mononucleotide adenylyltransferase (COG1056; EC 2.7.7.1): MJ_RS02865 (WP_010870045.1, 168 aa)
Not found in this genome: NadB (COG0029), PncB (COG1488), NadD (COG1057), PncC (COG1546), NadR3 (COG3172)
